A KEGG organism pathway
Organism: Bradyrhizobium genosp. P (Prokaryotes > Bacteria > Alphaproteobacteria > Bradyrhizobium)
The steps and any description are KEGG's general ones. This genome's genes are matched to them by orthology.

## Reaction sequence 1
Step 1: Acetyl-CoA + Oxaloacetate <=> Citrate. Citrate + CoA <=> Acetyl-CoA + H2O + Oxaloacetate (R00351, EC 2.3.3.1, 2.3.3.5). Catalysed by citrate synthase: gltA (ACP2YO_23170), ACP2YO_46915, ACP2YO_46920; 2-methylcitrate synthase: prpC (ACP2YO_37550).
Step 2: Citrate <=> Isocitrate. Citrate <=> cis-Aconitate + H2O (R01325, EC 4.2.1.3). Catalysed by aconitate hydratase A / 2-methylisocitrate dehydratase: acnA (ACP2YO_02265). Then: Isocitrate <=> cis-Aconitate + H2O (R01900, EC 4.2.1.3). Catalysed by aconitate hydratase A / 2-methylisocitrate dehydratase: acnA. Alternatively: Citrate <=> Isocitrate (R01324, EC 4.2.1.3). Catalysed by aconitate hydratase A / 2-methylisocitrate dehydratase: acnA.
Step 3: Isocitrate => 2-Oxoglutarate. Isocitrate + NADP+ <=> Oxalosuccinate + NADPH + H+ (R01899, EC 1.1.1.42). Catalysed by isocitrate dehydrogenase: ACP2YO_17215. Then: Oxalosuccinate <=> 2-Oxoglutarate + CO2 (R00268, EC 1.1.1.42). Catalysed by isocitrate dehydrogenase: ACP2YO_17215. Alternatively: Isocitrate + NADP+ <=> 2-Oxoglutarate + CO2 + NADPH + H+ (R00267, EC 1.1.1.42). Catalysed by isocitrate dehydrogenase: ACP2YO_17215.
Step 4: 2-Oxoglutarate + Enzyme N6-(lipoyl)lysine => [Dihydrolipoyllysine-residue succinyltransferase] S-succinyldihydrolipoyllysine. 2-Oxoglutarate + Thiamin diphosphate <=> 3-Carboxy-1-hydroxypropyl-ThPP + CO2 (R00621, EC 1.2.4.2). Catalysed by 2-oxoglutarate dehydrogenase E1 component: ACP2YO_02335. Then: 3-Carboxy-1-hydroxypropyl-ThPP + Enzyme N6-(lipoyl)lysine <=> [Dihydrolipoyllysine-residue succinyltransferase] S-succinyldihydrolipoyllysine + Thiamin diphosphate (R03316, EC 1.2.4.2). Catalysed by 2-oxoglutarate dehydrogenase E1 component: ACP2YO_02335. Alternatively: 2-Oxoglutarate + Enzyme N6-(lipoyl)lysine <=> [Dihydrolipoyllysine-residue succinyltransferase] S-succinyldihydrolipoyllysine + CO2 (R01700, EC 1.2.4.2). Catalysed by 2-oxoglutarate dehydrogenase E1 component: ACP2YO_02335.
Step 5: [Dihydrolipoyllysine-residue succinyltransferase] S-succinyldihydrolipoyllysine <=> Succinyl-CoA + Enzyme N6-(dihydrolipoyl)lysine. Succinyl-CoA + Enzyme N6-(dihydrolipoyl)lysine <=> CoA + [Dihydrolipoyllysine-residue succinyltransferase] S-succinyldihydrolipoyllysine (R02570, EC 2.3.1.61). Catalysed by 2-oxoglutarate dehydrogenase E2 component (dihydrolipoamide succinyltransferase): odhB (ACP2YO_02340).
Step 6: Enzyme N6-(dihydrolipoyl)lysine <=> Enzyme N6-(lipoyl)lysine. Enzyme N6-(dihydrolipoyl)lysine + NAD+ <=> Enzyme N6-(lipoyl)lysine + NADH + H+ (R07618, EC 1.8.1.4). Catalysed by dihydrolipoyl dehydrogenase: lpdA (ACP2YO_02350), lpdA (ACP2YO_23575).
Alternative to steps 4-5: 2-Oxoglutarate <=> Succinyl-CoA. 2 Reduced ferredoxin + Succinyl-CoA + CO2 + 2 H+ <=> 2 Oxidized ferredoxin + 2-Oxoglutarate + CoA (R01197, EC 1.2.7.11, 1.2.7.3). Catalysed by 2-oxoglutarate/2-oxoacid ferredoxin oxidoreductase subunit alpha: ACP2YO_38820; 2-oxoglutarate/2-oxoacid ferredoxin oxidoreductase subunit beta: ACP2YO_38825.
Step 7: Succinyl-CoA <=> Succinate. ATP + Succinate + CoA <=> ADP + Orthophosphate + Succinyl-CoA (R00405, EC 6.2.1.5). Catalysed by succinyl-CoA synthetase alpha subunit: sucD (ACP2YO_02330); succinyl-CoA synthetase beta subunit: sucC (ACP2YO_02320).
Step 8: Succinate <=> Fumarate. Quinone + Succinate <=> Hydroquinone + Fumarate (R02164, EC 1.3.5.1). Catalysed by succinate dehydrogenase flavoprotein subunit: sdhA (ACP2YO_01865); succinate dehydrogenase iron-sulfur subunit: ACP2YO_01860; succinate dehydrogenase cytochrome b subunit: sdhC (ACP2YO_01875); succinate dehydrogenase membrane anchor subunit: sdhD (ACP2YO_01870).
Step 9: Fumarate <=> (S)-Malate. (S)-Malate <=> Fumarate + H2O (R01082, EC 4.2.1.2). Catalysed by fumarate hydratase, class I: ACP2YO_16985; fumarate hydratase, class II: fumC (ACP2YO_37760).
Step 10: (S)-Malate <=> Oxaloacetate. (S)-Malate + NAD+ <=> Oxaloacetate + NADH + H+ (R00342, EC 1.1.1.37). Catalysed by malate dehydrogenase: mdh (ACP2YO_02315).

## Reaction sequence 2
Step 1: Pyruvate + Thiamin diphosphate => 2-(alpha-Hydroxyethyl)thiamine diphosphate. Pyruvate + Thiamin diphosphate <=> 2-(alpha-Hydroxyethyl)thiamine diphosphate + CO2 (R00014, EC 1.2.4.1). Catalysed by pyruvate dehydrogenase E1 component subunit alpha: pdhA (ACP2YO_23550); pyruvate dehydrogenase E1 component subunit beta: ACP2YO_23555; pyruvate dehydrogenase E1 component: ACP2YO_32305.
Step 2: 2-(alpha-Hydroxyethyl)thiamine diphosphate + Enzyme N6-(lipoyl)lysine <=> [Dihydrolipoyllysine-residue acetyltransferase] S-acetyldihydrolipoyllysine + Thiamin diphosphate (R03270, EC 1.2.4.1). Catalysed by pyruvate dehydrogenase E1 component subunit alpha: pdhA; pyruvate dehydrogenase E1 component subunit beta: ACP2YO_23555; pyruvate dehydrogenase E1 component: ACP2YO_32305.
Step 3: [Dihydrolipoyllysine-residue acetyltransferase] S-acetyldihydrolipoyllysine <=> Acetyl-CoA + Enzyme N6-(dihydrolipoyl)lysine. Acetyl-CoA + Enzyme N6-(dihydrolipoyl)lysine <=> CoA + [Dihydrolipoyllysine-residue acetyltransferase] S-acetyldihydrolipoyllysine (R02569, EC 2.3.1.12). Catalysed by pyruvate dehydrogenase E2 component (dihydrolipoyllysine-residue acetyltransferase): ACP2YO_23565.
Alternative to steps 1-3: Pyruvate => Acetyl-CoA. Pyruvate + CoA + NAD+ <=> Acetyl-CoA + CO2 + NADH + H+ (R00209, EC 1.2.1.104). Catalysed by pyruvate dehydrogenase E1 component subunit alpha: pdhA; pyruvate dehydrogenase E1 component subunit beta: ACP2YO_23555; pyruvate dehydrogenase E1 component: ACP2YO_32305; dihydrolipoyl dehydrogenase: lpdA; pyruvate dehydrogenase E2 component (dihydrolipoyllysine-residue acetyltransferase): ACP2YO_23565. Alternatively: 2 Reduced ferredoxin + Acetyl-CoA + CO2 + 2 H+ <=> 2 Oxidized ferredoxin + Pyruvate + CoA (R01196, EC 1.2.7.11). Catalysed by 2-oxoglutarate/2-oxoacid ferredoxin oxidoreductase subunit alpha: ACP2YO_38820; 2-oxoglutarate/2-oxoacid ferredoxin oxidoreductase subunit beta: ACP2YO_38825.
Step 4: Enzyme N6-(dihydrolipoyl)lysine <=> Enzyme N6-(lipoyl)lysine. Reaction R07618 (lpdA), as in step 6 of reaction sequence 1.

## Further reactions
Oxaloacetate => Phosphoenolpyruvate. ATP + Oxaloacetate <=> ADP + Phosphoenolpyruvate + CO2 (R00341, EC 4.1.1.49). Catalysed by phosphoenolpyruvate carboxykinase (ATP): ACP2YO_04380, ACP2YO_07600.

This pathway is Citrate cycle (TCA cycle) - Bradyrhizobium genosp. P.
KEGG pathway bgep00020
Class: Metabolism > Carbohydrate metabolism

## Modules complete in this genome
Citrate cycle, first carbon oxidation, oxaloacetate => 2-oxoglutarate (M00010)
Citrate cycle, second carbon oxidation, 2-oxoglutarate => oxaloacetate (M00011)
Gluconeogenesis, oxaloacetate => fructose-6P (M00003)
Citrate cycle (TCA cycle, Krebs cycle) (M00009)
Pyruvate oxidation, pyruvate => acetyl-CoA (M00307)
Methylcitrate cycle (M00982)
